Organism: Musa acuminata
Source: MapMan bin assignment (PLAZA 5.0)

Subgroup 1 (290):
Ma06_g27210, Ma11_g14670, Ma01_g17260, Ma08_g15820, Ma03_g23170, Ma03_g20390, Ma10_g05260, Ma04_g28300, Ma07_g20990, Ma10_g05680, Ma06_g04270, Ma07_g19720, Ma07_g11110, Ma08_g26720, Ma08_g02450, Ma09_g25590, Ma04_g23220, Ma09_g16940, Ma10_g29230, Ma09_g04930, Ma10_g09370, Ma09_g20280, Ma03_g21920, Ma08_g30360, Ma07_g19890,
Ma05_g19630, Ma11_g07530, Ma03_g09840, Ma10_g17650, Ma11_g07330, Ma08_g01760, Ma01_g10750, Ma02_g19770, Ma04_g13260, Ma01_g17450, Ma02_g21230, Ma09_g11770, Ma06_g33920, Ma07_g12330, Ma02_g23870, Ma05_g18420, Ma04_g38740, Ma10_g16050, Ma04_g31880, Ma07_g20020, Ma11_g11300, Ma05_g24200, Ma06_g29060, Ma06_g37660, Ma04_g34660,
Ma04_g35730, Ma04_g06410, Ma03_g01260, Ma06_g17440, Ma03_g18410, Ma08_g25570, Ma06_g04370, Ma05_g24840, Ma11_g15740, Ma04_g33920, Ma07_g23230, Ma05_g31160, Ma03_g29770, Ma00_g04960, Ma05_g20740, Ma03_g29070, Ma04_g12940, Ma02_g06190, Ma09_g08260, Ma10_g14150, Ma04_g32240, Ma05_g30120, Ma06_g00910, Ma09_g27990, Ma06_g12110,
Ma03_g07620, Ma11_g03860, Ma08_g32760, Ma03_g28720, Ma09_g15130, Ma06_g12160, Ma07_g05650, Ma11_g10710, Ma09_g23100, Ma03_g08930, Ma02_g09720, Ma08_g25960, Ma06_g35620, Ma11_g08730, Ma02_g22540, Ma08_g14720, Ma04_g05460, Ma11_g23420, Ma03_g29510, Ma03_g19810, Ma05_g31440, Ma11_g02310, Ma05_g06310, Ma01_g00440, Ma04_g16770,
Ma09_g28970, Ma05_g17720, Ma02_g24520, Ma10_g13000, Ma09_g16980, Ma07_g19350, Ma05_g25680, Ma05_g25490, Ma08_g10260, Ma05_g08960, Ma08_g13070, Ma09_g06730, Ma06_g11270, Ma03_g11910, Ma05_g03690, Ma08_g02100, Ma05_g28370, Ma05_g12030, Ma11_g10680, Ma10_g04420, Ma03_g25780, Ma05_g01100, Ma04_g01010, Ma11_g23010, Ma09_g09400,
Ma05_g01880, Ma06_g05960, Ma10_g26540, Ma11_g21820, Ma06_g11140, Ma04_g31800, Ma04_g09430, Ma08_g18540, Ma04_g22200, Ma01_g02850, Ma09_g03740, Ma11_g06880, Ma04_g35890, Ma07_g02470, Ma10_g11100, Ma05_g20320, Ma05_g30720, Ma04_g26660, Ma07_g26530, Ma06_g04210, Ma10_g19130, Ma07_g23060, Ma04_g30160, Ma08_g01300, Ma10_g18840,
Ma04_g22930, Ma04_g00460, Ma08_g12510, Ma07_g10340, Ma05_g23640, Ma11_g04680, Ma10_g01730, Ma06_g08910, Ma05_g05670, Ma06_g32530, Ma04_g28510, Ma03_g12480, Ma08_g34230, Ma11_g21160, Ma10_g14950, Ma03_g08300, Ma02_g15770, Ma11_g19220, Ma09_g29660, Ma07_g05780, Ma08_g31720, Ma06_g38880, Ma10_g19820, Ma10_g29290, Ma08_g16760,
Ma02_g06670, Ma02_g17950, Ma11_g16150, Ma05_g07450, Ma04_g26220, Ma06_g06660, Ma01_g15800, Ma07_g17600, Ma10_g04920, Ma06_g08100, Ma04_g35350, Ma01_g21340, Ma05_g23480, Ma11_g16430, Ma01_g16960, Ma07_g00270, Ma02_g13370, Ma02_g00290, Ma11_g11940, Ma06_g31020, Ma09_g03310, Ma08_g23390, Ma09_g22730, Ma01_g19610, Ma04_g20120,
Ma09_g08140, Ma04_g26550, Ma05_g03340, Ma01_g12250, Ma11_g21730, Ma06_g33190, Ma09_g10800, Ma07_g13590, Ma02_g21760, Ma10_g10820, Ma04_g11930, Ma05_g20940, Ma02_g03780, Ma10_g19970, Ma09_g15050, Ma01_g14370, Ma06_g33430, Ma03_g06410, Ma01_g11890, Ma07_g22540, Ma01_g18470, Ma11_g00350, Ma00_g04340, Ma02_g19650, Ma09_g15440,
Ma07_g19880, Ma03_g14020, Ma06_g35420, Ma06_g16350, Ma03_g09310, Ma03_g09340, Ma08_g34710, Ma07_g10330, Ma01_g10440, Ma05_g10430, Ma05_g07140, Ma07_g19700, Ma10_g09100, Ma08_g10600, Ma10_g29660, Ma10_g25660, Ma06_g03570, Ma09_g24640, Ma08_g15960, Ma06_g04240, Ma08_g11120, Ma02_g20270, Ma09_g15940, Ma06_g19030, Ma10_g13640,
Ma02_g05880, Ma04_g24670, Ma08_g17860, Ma09_g29010, Ma01_g04470, Ma06_g05680, Ma04_g26810, Ma09_g18260, Ma05_g25150, Ma00_g01590, Ma10_g29900, Ma01_g19960, Ma03_g07840, Ma10_g24510, Ma03_g12720, Ma03_g21970, Ma07_g23180, Ma06_g14470, Ma08_g03420, Ma04_g18740, Ma10_g01750, Ma06_g16920, Ma09_g14260, Ma09_g25010, Ma05_g18710,
Ma02_g04860, Ma02_g09870, Ma10_g06140, Ma07_g19470, Ma05_g25630, Ma06_g08440, Ma11_g00330, Ma05_g14510, Ma09_g13170, Ma02_g16570, Ma04_g19500, Ma03_g07850, Ma04_g34300, Ma02_g00280, Ma07_g08110

Subgroup 2 (59):
Ma08_g21150, Ma06_g29000, Ma08_g20860, Ma09_g20610, Ma10_g10210, Ma05_g08940, Ma01_g11000, Ma11_g00590, Ma10_g02400, Ma04_g33550, Ma02_g24820, Ma10_g22430, Ma10_g05780, Ma06_g28990, Ma02_g10880, Ma05_g15230, Ma11_g08680, Ma07_g06930, Ma04_g14910, Ma07_g14830, Ma10_g06750, Ma03_g00120, Ma09_g05760, Ma05_g31320, Ma04_g14900,
Ma10_g20470, Ma08_g05580, Ma06_g16330, Ma10_g14160, Ma02_g24890, Ma03_g26290, Ma02_g10870, Ma05_g21810, Ma02_g00240, Ma04_g24870, Ma07_g27070, Ma05_g13520, Ma09_g22380, Ma06_g35570, Ma04_g20130, Ma08_g05590, Ma09_g19370, Ma08_g19250, Ma10_g07960, Ma05_g08820, Ma03_g15150, Ma08_g02180, Ma08_g02080, Ma06_g23530, Ma06_g20700,
Ma01_g21360, Ma09_g24230, Ma01_g01630, Ma05_g09120, Ma06_g14510, Ma09_g11200, Ma10_g00620, Ma02_g18680, Ma04_g07890

Subgroup 3 (90):
Ma09_g19930, Ma01_g16650, Ma07_g02380, Ma08_g23600, Ma04_g13670, Ma11_g02420, Ma05_g17180, Ma11_g06080, Ma06_g06950, Ma04_g04550, Ma04_g29700, Ma08_g12370, Ma05_g12720, Ma05_g07420, Ma10_g19680, Ma04_g11330, Ma03_g11710, Ma09_g04970, Ma10_g23180, Ma03_g11700, Ma07_g00670, Ma06_g02360, Ma08_g31220, Ma07_g06480, Ma02_g15190,
Ma07_g13760, Ma01_g09750, Ma11_g16460, Ma08_g33910, Ma09_g27150, Ma03_g14050, Ma04_g03790, Ma02_g19750, Ma01_g18490, Ma10_g28540, Ma10_g09290, Ma05_g00280, Ma11_g01450, Ma04_g39030, Ma10_g27110, Ma04_g25970, Ma04_g34760, Ma02_g11980, Ma05_g21570, Ma00_g03430, Ma01_g01580, Ma01_g12660, Ma09_g23750, Ma11_g06090, Ma11_g12910,
Ma10_g14350, Ma02_g01150, Ma04_g32470, Ma08_g17730, Ma02_g12890, Ma10_g28630, Ma07_g23890, Ma09_g09260, Ma11_g16310, Ma03_g29650, Ma06_g11380, Ma06_g03050, Ma01_g15530, Ma03_g22000, Ma04_g16790, Ma02_g15250, Ma09_g01710, Ma07_g06300, Ma04_g29730, Ma04_g38940, Ma07_g10820, Ma07_g16730, Ma07_g00650, Ma06_g33870, Ma03_g00300,
Ma02_g08650, Ma06_g07490, Ma11_g11820, Ma08_g22290, Ma06_g36610, Ma02_g17020, Ma10_g07550, Ma03_g24910, Ma09_g28140, Ma07_g15660, Ma00_g01870, Ma11_g11580, Ma04_g36710, Ma10_g26110, Ma07_g09200

Subgroup 4 (13):
Ma01_g02530, Ma10_g07650, Ma01_g01800, Ma04_g16680, Ma11_g01360, Ma01_g01670, Ma02_g01300, Ma07_g16910, Ma08_g13830, Ma03_g18860, Ma04_g23490, Ma05_g10030, Ma07_g04710

MapMan bin: RNA biosynthesis > transcriptional regulation > MYB  transcription factor superfamily
Identifier: 15.5.2
Parent bin: RNA biosynthesis > transcriptional regulation
Child terms with annotated genes: RNA biosynthesis > transcriptional regulation > MYB  transcription factor superfamily > transcription factor (MYB) (290); RNA biosynthesis > transcriptional regulation > MYB  transcription factor superfamily > transcription factor (MYB-related) (59); RNA biosynthesis > transcriptional regulation > MYB  transcription factor superfamily > transcription factor (GARP) (90); RNA biosynthesis > transcriptional regulation > MYB  transcription factor superfamily > transcription factor (REVEILLE) (13)
